Organism: Leptothrix cholodnii SP-6. Proteins placed by automatic annotation (unreviewed entries).

Sub-pathway: D-glyceraldehyde 3-phosphate and glycerone phosphate from D-glucose
Step 3 of 4: diphosphate--fructose-6-phosphate 1-phosphotransferase (EC 2.7.1.90). Genes: pfp (Lcho_0041, B1Y586)
  beta-D-fructose 6-phosphate + diphosphate = beta-D-fructose 1,6-bisphosphate + phosphate + H(+) [RHEA:13613]
Step 3 of 4: 6-phosphofructokinase (EC 2.7.1.11). Genes: pfkA (Lcho_3976, B1Y8G4)
  beta-D-fructose 6-phosphate + ATP = beta-D-fructose 1,6-bisphosphate + ADP + H(+) [RHEA:16109]
Step 4 of 4: fructose-bisphosphate aldolase (EC 4.1.2.13). Genes: Lcho_0361 (B1XWA9), Lcho_3751 (B1Y5V9)
  beta-D-fructose 1,6-bisphosphate = D-glyceraldehyde 3-phosphate + dihydroxyacetone phosphate [RHEA:14729]

Sub-pathway: D-glyceraldehyde 3-phosphate from glycerone phosphate
Step 1 of 1: triose-phosphate isomerase (EC 5.3.1.1). Genes: tpiA (Lcho_1499, B1Y825)
  D-glyceraldehyde 3-phosphate = dihydroxyacetone phosphate [RHEA:18585]

Sub-pathway: pyruvate from D-glyceraldehyde 3-phosphate
Step 5 of 5: pyruvate kinase (EC 2.7.1.40). Genes: Lcho_0360 (B1XWA8)
  pyruvate + ATP = phosphoenolpyruvate + ADP + H(+) [RHEA:18157]

Pathway: glycolysis (carbohydrate degradation) in Leptothrix cholodnii SP-6.
